MapMan bin: Vesicle trafficking > post-Golgi trafficking > vesicle tethering > RAB-GTPase activities > B-class RAB GTPase
Species: Citrus clementina
Database: MapMan bin assignment (PLAZA 5.0)
Identifier: 22.3.4.1.2
Parent bin: Vesicle trafficking > post-Golgi trafficking > vesicle tethering > RAB-GTPase activities

Genes assigned to this bin (2):
- LOC18051708 (ras-related protein RABB1c)
- LOC18051794 (ras-related protein RABB1b)
